Organism: Alistipes putredinis DSM 17216. Proteins placed by automatic annotation (unreviewed entries).

Member: acyl phosphate:glycerol-3-phosphate acyltransferase (EC 2.3.1.275). Genes: plsY (ALIPUT_01572, B0MWN2)
  an acyl phosphate + sn-glycerol 3-phosphate = a 1-acyl-sn-glycero-3-phosphate + phosphate [RHEA:34075]
Member: phosphate acyltransferase (EC 2.3.1.274). Genes: plsX (ALIPUT_01342, B0MW41)
  a fatty acyl-[ACP] + phosphate = an acyl phosphate + holo-[ACP] [RHEA:42292]

Pathway: phospholipid metabolism (lipid metabolism) in Alistipes putredinis DSM 17216.
